Aeromonas media R50-22

Carbohydrate-active enzymes of this genome, by CAZy family (locus or protein name [GenBank protein]).
Taxonomy ID: 651
Lineage: cellular organisms; Bacteria; Pseudomonadati; Pseudomonadota; Gammaproteobacteria; Aeromonadales; Aeromonadaceae; Aeromonas
Glycoside Hydrolases (GH) in 47 proteins; GlycosylTransferases (GT) in 32 proteins; Carbohydrate Esterases (CE) in 2 proteins; Auxiliary Activitys (AA) in 1 proteins; Carbohydrate-Binding Modules (CBM) in 15 proteins

GH1
  E4188_18105 [QJT40217.1]
  E4188_17595 [QJT40132.1]
  E4188_05055 [QJT37992.1]
GH2
  E4188_07280 (EbgA) [QJT38369.1]
  E4188_09265 [QJT38683.1]
GH3
  E4188_18125 [QJT40221.1]
GH5
  E4188_03205 (fragment) [QJT40962.1]
  E4188_13100 [QJT39344.1]
GH8
  E4188_11645 (BcsZ) [QJT41076.1]
GH9
  E4188_01355 [QJT37375.1]
GH13
  E4188_10075 [QJT38824.1]
  E4188_17715 [QJT41149.1]
  E4188_04170 [QJT37839.1]
  E4188_05090 (TreC) [QJT37998.1]
  E4188_13810 [QJT39470.1]
GH18+CBM5+CBM5
  E4188_12725 [QJT39281.1]
GH20
  E4188_01365 [QJT37377.1]
  E4188_15040 [QJT39685.1]
GH23
  E4188_06200 [QJT38186.1]
  E4188_14245 [QJT41105.1]
  E4188_12635 [QJT41085.1]
  E4188_04805 (MltC) [QJT37950.1]
  E4188_20475 (MltF) [QJT40625.1]
  E4188_19805 [QJT40519.1]
  E4188_15185 [QJT39711.1]
  E4188_23200 [QJT41409.1]
GH23+CBM50+CBM50+CBM50
  E4188_15215 [QJT39717.1]
GH32
  E4188_00650 [QJT37252.1]
GH36
  E4188_16980 [QJT40019.1]
GH43
  E4188_13125 [QJT39349.1]
GH63
  E4188_01440 [QJT37391.1]
GH73
  E4188_21885 (FlgJ) [QJT40872.1]
GH77
  E4188_11910 (MalQ) [QJT39137.1]
GH84
  E4188_14770 [QJT39635.1]
GH102
  E4188_18505 (MltA) [QJT40283.1]
GH103
  E4188_19430 [QJT40455.1]
  E4188_15100 [QJT39696.1]
  E4188_02150 (MltB) [QJT37503.1]
GHnc
  E4188_11340 [QJT39051.1]
  E4188_22780 [QJT41325.1]
  E4188_18930 (MltG) [QJT41164.1]
GT1
  E4188_12300 [QJT39203.1]
GT2
  E4188_02775 [QJT37618.1]
  E4188_00025 [QJT40924.1]
  E4188_00095 [QJT37159.1]
  E4188_11635 (BcsA) [QJT41075.1]
  E4188_12640 [QJT39265.1]
  E4188_00080 [QJT37156.1]
  E4188_08775 [QJT38595.1]
  E4188_13825 [QJT39473.1]
GT4
  E4188_22120 [QJT40914.1]
  E4188_00015 [QJT40923.1]
  E4188_07455 [QJT38394.1]
  E4188_00020 [QJT37147.1]
GT5
  E4188_04870 (GlgA) [QJT37962.1]
GT9
  E4188_08770 [QJT38594.1]
  E4188_08395 [QJT38542.1]
  E4188_08780 (WaaF) [QJT38596.1]
GT19
  E4188_13705 [QJT39456.1]
GT28
  E4188_05360 (MurG) [QJT38042.1]
GT30
  E4188_08785 [QJT38597.1]
GT35
  E4188_19695 [QJT40500.1]
GT51
  E4188_03915 (MrcB) [QJT37792.1]
  E4188_19460 (MtgA) [QJT41172.1]
  E4188_15945 (PbpC) [QJT39845.1]
  E4188_01855 [QJT37449.1]
GT104
  E4188_02005 (EarP) [QJT37474.1]
GT119
  E4188_05365 (FtsW) [QJT40992.1]
  E4188_02145 (RodA) [QJT37502.1]
GT121
  E4188_07450 [QJT41017.1]
GT122
  E4188_00010 [QJT37146.1]
  E4188_22135 [QJT40916.1]
GTnc
  E4188_13815 [QJT39471.1]
CE9
  E4188_15025 (NagA) [QJT39682.1]
CE11
  E4188_05335 (LpxC) [QJT38038.1]
AA10+CBM73
  E4188_11565 (GbpA) [QJT39088.1]
CBM5+GH19
  E4188_18415 [QJT40268.1]
CBM34+GH13
  E4188_08995 (MalZ) [QJT38634.1]
CBM41+CBM48+GH13
  E4188_11670 (PulA) [QJT39105.1]
CBM48+GH13
  E4188_11920 [QJT39139.1]
  E4188_11915 (GlgB) [QJT39138.1]
CBM50
  E4188_07000 [QJT38317.1]
  E4188_12490 [QJT39237.1]
CBM50+CBM50
  E4188_04225 [QJT37848.1]
CBM73+GH18+CBM5
  E4188_03025 [QJT40959.1]
CBMnc
  E4188_08355 [QJT41037.1]